# DNA > synthesis/chromatin structure > histone > core > H3

Organism: Eucalyptus grandis
Source: MapMan bin assignment (MapMan 3, Phytozome 201)

Genes assigned to this bin (7):
LOC104418318, LOC104422497, EUGRSUZ_D00586, XM_030638461.1, LOC104440713, LOC104433822, LOC104448814

Identifier: 28.1.3.2.3
Parent bin: DNA > synthesis/chromatin structure > histone > core
